Glycine biosynthesis in Bifidobacterium mongoliense DSM 21395

Class: Amino-acid biosynthesis. Proteins placed by automatic annotation (unreviewed entries).

Sub-pathway: glycine from L-serine
Step 1 of 1: glycine hydroxymethyltransferase (EC 2.1.2.1). Genes: glyA (BMON_1281, A0A087BZB0)
  (6R)-5,10-methylene-5,6,7,8-tetrahydrofolate + glycine + H2O = (6S)-5,6,7,8-tetrahydrofolate + L-serine [RHEA:15481]
